Aminopropylcadaverine Biosynthesis (SMP0471500)

Organism: Desulfovibrio piger ATCC 29098
Category: Metabolite Pathway / Metabolic
Propagated by homology from SMP0002053

Summary
Aminopropylcadaverine, a polyamine, is the final product of aminopropylcadaverine biosynthesis pathway. Polyamines are involved in protein synthesis, DNA and RNA related processes, as well as the facilitation of cell stress resistance and membrane integrity; therefore polyamines are essential for cell growth. In this pathway, L-lysine is produced by lysine biosynthesis, then lysine decarboxylase will convert L-lysine into cadaverine. In the final step, spermidine synthase will catalyze cadaverine and decarboxy-SAM to aminopropylcadaverine as well as 5'-Methylthioadenosine.

Genes in the diagram
DESPIG_01451

Compounds and other labels in the diagram
5'-Methylthioadenosine; Aminopropylcadaverine; Cadaverine; Carbon dioxide; Decarboxy-SAM; Hydrogen Ion; L-Lysine